IGF1R: predicted functional interactions
Reactome functional interaction network. Organism: Homo sapiens.

IGF1R has a predicted functional interaction (classifier score) with CBL (0.90), CDKN1B (0.94), EGFR (0.95), EPHA2 (0.88), ERBB2 (0.97), FGFR1 (0.93), FGFR4 (0.88), GAB1 (0.89), GHR (0.89), HDAC3 (0.88), INS (0.88), INSR (0.97), ITGB1 (0.93), JAK2 (0.95), KRAS (0.90), LYN (0.91), MDM2 (0.93), MET (0.97), NTRK1 (0.90), PDGFRB (0.90), PIK3CD (0.91), PIK3R2 (0.93), PIK3R3 (0.93), PTEN (0.97), PTK2 (0.92), PTPN6 (0.91), RET (0.95), SFN (0.92), SH2B1 (0.91), SMAD3 (0.91), SOCS3 (0.88), STAT3 (0.95), TFRC (0.89), VAV3 (0.90), YWHAB (0.91), YWHAG (0.91), YWHAQ (0.91), YWHAZ (0.91).